A KEGG organism pathway
Organism: Camellia sinensis (tea plant) (Eukaryotes > Plants > Eudicots > Tea family)
Genes are placed on KEGG's reference pathway by orthology. The organism may not use every step.

Reaction sequence 1:
1. Pimeloyl-[acyl-carrier protein] => 8-Amino-7-oxononanoate. Pimeloyl-[acyl-carrier protein] + L-Alanine <=> 8-Amino-7-oxononanoate + Acyl-carrier protein + CO2 (R10124, EC 2.3.1.47). Catalysed by 8-amino-7-oxononanoate synthase: 114314893.
2. New starting compound: Pimeloyl-CoA => 8-Amino-7-oxononanoate. Pimeloyl-CoA + L-Alanine <=> 8-Amino-7-oxononanoate + CoA + CO2 (R03210, EC 2.3.1.47). Catalysed by 8-amino-7-oxononanoate synthase: 114314893.
3. 8-Amino-7-oxononanoate => 7,8-Diaminononanoate. S-Adenosyl-L-methionine + 8-Amino-7-oxononanoate <=> S-Adenosyl-4-methylthio-2-oxobutanoate + 7,8-Diaminononanoate (R03231, EC 2.6.1.62). Catalysed by bifunctional dethiobiotin synthetase / spermidine---8-amino-7-oxononanoate transaminase: BIO1 (114267757).
4. 7,8-Diaminononanoate => Dethiobiotin. ATP + 7,8-Diaminononanoate + CO2 <=> ADP + Orthophosphate + Dethiobiotin (R03182, EC 6.3.3.3). Catalysed by bifunctional dethiobiotin synthetase / spermidine---8-amino-7-oxononanoate transaminase: BIO1.
5. Dethiobiotin => Biotin. Dethiobiotin + Sulfur donor + 2 S-Adenosyl-L-methionine + 2 e- + 2 H+ <=> Biotin + 2 L-Methionine + 2 5'-Deoxyadenosine (R01078, EC 2.8.1.6). Catalysed by biotin synthase: BIO2 (114285890).

Reaction sequence 2 (genes listed for only part of it):
1. Malonyl-[acyl-carrier protein] => Malonyl-[acp] methyl ester. Reaction R09543. No gene is listed for this step.
2. Malonyl-[acp] methyl ester => 3-Ketoglutaryl-[acp] methyl ester. Malonyl-[acp] methyl ester + Malonyl-[acyl-carrier protein] <=> 3-Ketoglutaryl-[acp] methyl ester + CO2 + Acyl-carrier protein (R10115, EC 2.3.1.179). Catalysed by 3-oxoacyl-[acyl-carrier-protein] synthase II: 114258336, FAB1 (114260391), 114278093, 114280982, 114283210, 114287203, 114300910, 114321987.
3. 3-Ketoglutaryl-[acp] methyl ester => 3-Hydroxyglutaryl-[acp] methyl ester. 3-Ketoglutaryl-[acp] methyl ester + NADPH + H+ <=> 3-Hydroxyglutaryl-[acp] methyl ester + NADP+ (R10116, EC 1.1.1.100). Catalysed by 3-oxoacyl-[acyl-carrier protein] reductase: 114280747, 114294360, 114294371, 114298156, 114300386, 114309736, 114309738, 114311440, 114316110.
4. 3-Hydroxyglutaryl-[acp] methyl ester => Enoylglutaryl-[acp] methyl ester. 3-Hydroxyglutaryl-[acp] methyl ester <=> Enoylglutaryl-[acp] methyl ester + H2O (R10117, EC 4.2.1.59). Catalysed by 3-hydroxyacyl-[acyl-carrier-protein] dehydratase: 114283191, 114319651, 114319655.
5. Enoylglutaryl-[acp] methyl ester => Glutaryl-[acp] methyl ester. Enoylglutaryl-[acp] methyl ester + NADPH + H+ <=> Glutaryl-[acp] methyl ester + NADP+ (R10118, EC 1.3.1.10). Catalysed by enoyl-[acyl-carrier protein] reductase I: 114282302, 114313857.
6. Glutaryl-[acp] methyl ester => 3-Ketopimeloyl-[acp] methyl ester. Glutaryl-[acp] methyl ester + Malonyl-[acyl-carrier protein] <=> 3-Ketopimeloyl-[acp] methyl ester + CO2 + Acyl-carrier protein (R10119, EC 2.3.1.179). Catalysed by 3-oxoacyl-[acyl-carrier-protein] synthase II: 114258336, FAB1, 114278093, 114280982, 114283210, 114287203, 114300910, 114321987.
7. 3-Ketopimeloyl-[acp] methyl ester => 3-Hydroxypimeloyl-[acp] methyl ester. 3-Ketopimeloyl-[acp] methyl ester + NADPH + H+ <=> 3-Hydroxypimeloyl-[acp] methyl ester + NADP+ (R10120, EC 1.1.1.100). Catalysed by 3-oxoacyl-[acyl-carrier protein] reductase: 114280747, 114294360, 114294371, 114298156, 114300386, 114309736, 114309738, 114311440, 114316110.
8. 3-Hydroxypimeloyl-[acp] methyl ester => Enoylpimeloyl-[acp] methyl ester. 3-Hydroxypimeloyl-[acp] methyl ester <=> Enoylpimeloyl-[acp] methyl ester + H2O (R10121, EC 4.2.1.59). Catalysed by 3-hydroxyacyl-[acyl-carrier-protein] dehydratase: 114283191, 114319651, 114319655.
9. Enoylpimeloyl-[acp] methyl ester => Pimeloyl-[acyl-carrier protein] methyl ester. Enoylpimeloyl-[acp] methyl ester + NADPH + H+ <=> Pimeloyl-[acyl-carrier protein] methyl ester + NADP+ (R10122, EC 1.3.1.10). Catalysed by enoyl-[acyl-carrier protein] reductase I: 114282302, 114313857.
10. Pimeloyl-[acyl-carrier protein] methyl ester => Pimeloyl-[acyl-carrier protein]. Reaction R09725. No gene is listed for this step.

Further reactions:
  8-Amino-7-(carboxyamino)nonanoate => Dethiobiotin. 8-Amino-7-(carboxyamino)nonanoate + ATP <=> Dethiobiotin + ADP + Orthophosphate (R12934, EC 6.3.3.3). Catalysed by bifunctional dethiobiotin synthetase / spermidine---8-amino-7-oxononanoate transaminase: BIO1.
  8-Amino-7-oxononanoate => 7,8-Diaminononanoate. Spermidine + 8-Amino-7-oxononanoate <=> N-(3-Aminopropyl)-4-aminobutanal + 7,8-Diaminononanoate (R13517, EC 2.6.1.127). Catalysed by bifunctional dethiobiotin synthetase / spermidine---8-amino-7-oxononanoate transaminase: BIO1.
  Biotin => Biotinyl-5'-AMP. ATP + Biotin <=> Diphosphate + Biotinyl-5'-AMP (R01074, EC 6.3.4.10, 6.3.4.11, 6.3.4.15, 6.3.4.9). Catalysed by biotin---protein ligase: 114266663, 114315283.
  Biotinyl-5'-AMP => Holo-[carboxylase]. Biotinyl-5'-AMP + Apo-[carboxylase] <=> AMP + Holo-[carboxylase] (R05145, EC 6.3.4.10, 6.3.4.11, 6.3.4.15, 6.3.4.9). Catalysed by biotin---protein ligase: 114266663, 114315283.

Compounds on the reference map, across all species:
L-Lysine; Urea; Biotin; 7,8-Diaminononanoate; Pimeloyl-CoA; 8-Amino-7-oxononanoate; Malonyl-[acyl-carrier protein]; Biotinyl-CoA; Dethiobiotin; Pimelate; Biocytin; Biotinyl-5'-AMP; Holo-[carboxylase]; Malonyl-[acp] methyl ester; Pimeloyl-[acyl-carrier protein]; Pimeloyl-[acyl-carrier protein] methyl ester; 3-Ketoglutaryl-[acp] methyl ester; 3-Hydroxyglutaryl-[acp] methyl ester; Enoylglutaryl-[acp] methyl ester; Glutaryl-[acp] methyl ester; 3-Ketopimeloyl-[acp] methyl ester; 3-Hydroxypimeloyl-[acp] methyl ester; Enoylpimeloyl-[acp] methyl ester; Bisnorbiotin; Tetranorbiotin; Biotin sulfoxide; Biotin sulfone; Long-chain acyl-[acyl-carrier protein]; 8-Amino-7-(carboxyamino)nonanoate

Name of this pathway: Biotin metabolism - Camellia sinensis (tea plant)
KEGG pathway csin00780
Class: Metabolism > Metabolism of cofactors and vitamins

Biotin (vitamin H or vitamin B7) is the essential cofactor of biotin-dependent carboxylases, such as pyruvate carboxylase and acetyl-CoA carboxylase. Mammals cannot synthesize biotin, while in bacteria, fungi, and plants it is synthesized from pimelate thioester through different pathways. In E. coli and many organisms, pimelate thioester is derived from malonyl-ACP. The pathway starts with the methylation to malonyl-ACP methyl ester, followed by the fatty acid chain elongation cycle to form pimeloyl-ACP methyl ester, which is then demethylated to form pimeloyl-ACP. Pimeloyl-ACP is converted to biotin through the final four steps in the biotin bicyclic ring assembly, which are conserved among biotin-producing organisms. In B. subtilis, biotin is derived from pimeloyl-ACP formed by oxidative cleavage of long-chain acyl-ACPs. Some bacteria synthesize biotin from pimeloyl-CoA derived from pimelate. Biotin is covalently attached to biotin-dependent carboxylase by biotin protein ligase, also known as holocarboxylase synthase in mammals, to form an active holocarboxylase. After degradation of the biotinylated carboxylase into biocytin, it is further degraded by biotinidase to release free biotin, which is recycled in holocarboxylase synthesis. Biotin is catabolized by beta-oxidation of the valeric acid side chain or oxidation of sulfur in the heterocyclic ring.

Modules complete in this genome:
  Biotin biosynthesis, pimeloyl-ACP/CoA => biotin (M00123)

Related pathways:
  Fatty acid biosynthesis; Lysine degradation; Tropane, piperidine and pyridine alkaloid biosynthesis
